Methionine Metabolism in Allochromatium vinosum DSM 180
Subsystem of EMBL GEMs Allochromatium vinosum DSM 180, a genome-scale metabolic model of Allochromatium vinosum DSM 180. It holds 12 reactions and 13 genes.
The model file names no subsystems; reactions are grouped by the subsystem or pathway that their identifiers have in BiGG, VMH, KEGG or MetaCyc, so a group may be only a fragment of its pathway.

- S-Adenosyl-L-homocysteine + H2O <-> Adenosine + L-Homocysteine in the cytosol. Adenosylhomocysteinase (EC 3.3.1.1), encoded by WP_012969559.1.
- 5-Methyltetrahydrofolate + L-Homocysteine -> H+ + L-Methionine + 5,6,7,8-Tetrahydrofolate in the cytosol. Methionine synthase (EC 2.1.1.13), encoded by WP_012969720.1 or WP_012970828.1 or WP_012971451.1 or WP_012971476.1.
- ATP + H2O + L-Methionine -> S-Adenosyl-L-methionine + Phosphate + Diphosphate in the cytosol. Methionine adenosyltransferase (EC 2.5.1.6), encoded by WP_012969557.1.
- Hydrogen peroxide + L-Methionine -> H2O + L-Methionine Sulfoxide in the cytosol. Methionine oxidation (spontaneous), spontaneous (no gene).
- L-Methionine Sulfoxide + Reduced thioredoxin -> H2O + L-Methionine + Oxidized thioredoxin in the cytosol. L-methionine-S-oxide reductase (EC 1.8.4.14), encoded by WP_012971154.1 or (WP_012969330.1 and WP_012969831.1) or (WP_012969330.1 and WP_012969921.1) or (WP_012969330.1 and WP_012970627.1).
- Hydrogen peroxide + L-Methionine -> H2O + L-methionine-R-sulfoxide in the cytosol. Methionine oxidation 2 (spontaneous), spontaneous (no gene).
- L-methionine-R-sulfoxide + Reduced thioredoxin -> H2O + L-Methionine + Oxidized thioredoxin in the cytosol. L-methionine-R-sulfoxide reductase (EC 1.8.4.14), encoded by WP_012971154.1.
- 5-Methyltetrahydrofolate + L-Homocysteine -> L-Methionine + 5,6,7,8-Tetrahydrofolate in the cytosol. METS (EC 2.1.1.13), encoded by WP_012970828.1 or WP_012971451.1.
- Acetyl-CoA + L-Homoserine <-> CoA + O Acetyl L homoserine in the cytosol. Homoserine O trans acetylase (EC 2.3.1.31), no gene assigned.
- Hydrogen sulfide + O Acetyl L homoserine -> Acetate + H+ + L-Homocysteine in the cytosol. O acetylhomoserine  thiol  lyase (EC 2.5.1.49), encoded by WP_012970751.1.
- L-Homoserine + Succinyl-CoA -> CoA + O-Succinyl-L-homoserine in the cytosol. Homoserine O-succinyltransferase (EC 2.3.1.46), encoded by WP_012971675.1.
- Hydrogen sulfide + O-Succinyl-L-homoserine -> L-Homocysteine + Succinate in the cytosol. O succinylhomoserine lyase  H2S (EC 2.5.1.-, 2.5.1.48), no gene assigned.